EMBL GEMs Bifidobacterium bombi DSM 19703: Glycerophospholipid metabolism
Organism: Bifidobacterium bombi DSM 19703
95 reactions and 11 genes.
The model file names no subsystems; reactions are grouped by the subsystem or pathway that their identifiers have in BiGG, VMH, KEGG or MetaCyc, so a group may be only a fragment of its pathway.

- Dodecanoyl-ACP (n-C12:0ACP) + H+ + Phosphate => Acyl carrier protein + Dodecanoly-phosphate (n-C12:0) in the cytosol. Acyl-(acyl carrier protein):phosphate acyltransferase (C12:0), no gene assigned.
- Dodecanoly-phosphate (n-C12:0) + H2O => Dodecanoate (n-C12:0) + 2 H+ + Phosphate in the cytosol. Acylphosphatase (C12:0), encoded by WP_044087697.1.
- 2-Acyl-sn-glycero-3-phosphoethanolamine (n-C12:0) + ATP + Dodecanoate (n-C12:0) => AMP + Phosphatidylethanolamine (didodecanoyl, n-C12:0) + Diphosphate in the cytosol. 2-acyl-glycerophospho-ethanolamine acyltransferase (n-C12:0), encoded by WP_081867237.1.
- 2-Acyl-sn-glycero-3-phosphoglycerol (n-C12:0) + ATP + Dodecanoate (n-C12:0) => AMP + Phosphatidylglycerol (didodecanoyl, n-C12:0) + Diphosphate in the cytosol. 2-acyl-glycerophospho-glycerol acyltransferase (n-C12:0), encoded by WP_081867237.1.
- H+ + Myristoyl-ACP (n-C14:0ACP) + Phosphate => Acyl carrier protein + Tetradecanoyl-phosphate (n-C14:0) in the cytosol. Acyl-(acyl carrier protein):phosphate acyltransferase (C14:0), no gene assigned.
- H2O + Tetradecanoyl-phosphate (n-C14:0) => 2 H+ + Phosphate + Tetradecanoate (n-C14:0) in the cytosol. Acylphosphatase (C14:0), encoded by WP_044087697.1.
- 2-Acyl-sn-glycero-3-phosphoethanolamine (n-C14:0) + ATP + Tetradecanoate (n-C14:0) => AMP + Phosphatidylethanolamine (ditetradecanoyl, n-C14:0) + Diphosphate in the cytosol. 2-acyl-glycerophospho-ethanolamine acyltransferase (n-C14:0), encoded by WP_081867237.1.
- 2-Acyl-sn-glycero-3-phosphoglycerol (n-C14:0) + ATP + Tetradecanoate (n-C14:0) => AMP + Phosphatidylglycerol (ditetradecanoyl, n-C14:0) + Diphosphate in the cytosol. 2-acyl-glycerophospho-glycerol acyltransferase (n-C14:0), encoded by WP_081867237.1.
- H+ + Phosphate + Cis-tetradec-7-enoyl-[acyl-carrier protein] (n-C14:1) => Acyl carrier protein + Tetradecanoyl-phosphate (n-C14:1) in the cytosol. Acyl-(acyl carrier protein):phosphate acyltransferase (C14:1), no gene assigned.
- H2O + Tetradecanoyl-phosphate (n-C14:1) => 2 H+ + Phosphate + Tetradecenoate (n-C14:1) in the cytosol. Acylphosphatase (C14:1), encoded by WP_044087697.1.
- 2-Acyl-sn-glycero-3-phosphoethanolamine (n-C14:1) + ATP + Tetradecenoate (n-C14:1) => AMP + Phosphatidylethanolamine (ditetradec-7-enoyl, n-C14:1) + Diphosphate in the cytosol. 2-acyl-glycerophospho-ethanolamine acyltransferase (n-C14:1), encoded by WP_081867237.1.
- 2-Acyl-sn-glycero-3-phosphoglycerol (n-C14:1) + ATP + Tetradecenoate (n-C14:1) => AMP + Phosphatidylglycerol (ditetradec-7-enoyl, n-C14:1) + Diphosphate in the cytosol. 2-acyl-glycerophospho-glycerol acyltransferase (n-C14:1), encoded by WP_081867237.1.
- Acetol + H+ + Nicotinamide adenine dinucleotide - reduced => (R)-Propane-1,2-diol + Nicotinamide adenine dinucleotide in the cytosol. Aldose reductase (acetol), encoded by WP_044087458.1.
- 2-hexadecanoyl-sn-glycerol 3-phosphate + H2O => Glycerol 3-phosphate + 2 H+ + Hexadecanoate (n-C16:0) in the cytosol. Lysophospholipase L2 (2-acylglycerophosphotidate, n-C16:0) (EC 3.1.1.5), encoded by WP_052400133.1.
- Dodecanoyl-ACP (n-C12:0ACP) + Glycerol 3-phosphate => 1-dodecanoyl-sn-glycerol 3-phosphate + Acyl carrier protein in the cytosol. Glycerol-3-phosphate acyltransferase (C12:0) (EC 2.3.1.15), no gene assigned.
- 1-dodecanoyl-sn-glycerol 3-phosphate + Dodecanoyl-ACP (n-C12:0ACP) => Acyl carrier protein + 1,2-didodecanoyl-sn-glycerol 3-phosphate in the cytosol. 1-tetradecanoyl-sn-glycerol 3-phosphate O-acyltransferase (n-C12:0) (EC 2.3.1.51), no gene assigned.
- CTP + H+ + 1,2-didodecanoyl-sn-glycerol 3-phosphate => CDP-1,2-didodecanoylglycerol + Diphosphate in the cytosol. CDP-diacylglycerol synthetase (n-C12:0) (EC 2.7.7.41), encoded by WP_044086622.1.
- CDP-1,2-didodecanoylglycerol + Glycerol 3-phosphate => CMP + H+ + Phosphatidylglycerophosphate (didodecanoyl, n-C12:0) in the cytosol. Phosphatidylglycerol synthase (n-C12:0) (EC 2.7.8.5), no gene assigned.
- Glycerol 3-phosphate + Myristoyl-ACP (n-C14:0ACP) => 1-tetradecanoyl-sn-glycerol 3-phosphate + Acyl carrier protein in the cytosol. Glycerol-3-phosphate acyltransferase (C14:0) (EC 2.3.1.15), no gene assigned.
- 1-tetradecanoyl-sn-glycerol 3-phosphate + Myristoyl-ACP (n-C14:0ACP) => Acyl carrier protein + 1,2-ditetradecanoyl-sn-glycerol 3-phosphate in the cytosol. 1-tetradecanoyl-sn-glycerol 3-phosphate O-acyltransferase (n-C14:0) (EC 2.3.1.51), no gene assigned.
- CTP + H+ + 1,2-ditetradecanoyl-sn-glycerol 3-phosphate => CDP-1,2-ditetradecanoylglycerol + Diphosphate in the cytosol. CDP-diacylglycerol synthetase (n-C14:0) (EC 2.7.7.41), encoded by WP_044086622.1.
- CDP-1,2-ditetradecanoylglycerol + Glycerol 3-phosphate => CMP + H+ + Phosphatidylglycerophosphate (ditetradecanoyl, n-C14:0) in the cytosol. Phosphatidylglycerol synthase (n-C14:0), no gene assigned.
- Glycerol 3-phosphate + Cis-tetradec-7-enoyl-[acyl-carrier protein] (n-C14:1) => 1-tetradec-7-enoyl-sn-glycerol 3-phosphate + Acyl carrier protein in the cytosol. Glycerol-3-phosphate acyltransferase (C14:1) (EC 2.3.1.15), no gene assigned.
- 1-tetradec-7-enoyl-sn-glycerol 3-phosphate + Cis-tetradec-7-enoyl-[acyl-carrier protein] (n-C14:1) => Acyl carrier protein + 1,2-ditetradec-7-enoyl-sn-glycerol 3-phosphate in the cytosol. 1-tetradec-7-enoyl-sn-glycerol 3-phosphate O-acyltransferase (n-C14:1) (EC 2.3.1.51), no gene assigned.
- CTP + H+ + 1,2-ditetradec-7-enoyl-sn-glycerol 3-phosphate => CDP-1,2-ditetradec-7-enoylglycerol + Diphosphate in the cytosol. CDP-diacylglycerol synthetase (n-C14:1) (EC 2.7.7.41), encoded by WP_044086622.1.
- CDP-1,2-ditetradec-7-enoylglycerol + Glycerol 3-phosphate => CMP + H+ + Phosphatidylglycerophosphate (ditetradec-7-enoyl, n-C14:1) in the cytosol. Phosphatidylglycerol synthase (n-C14:1), no gene assigned.
- Glycerol 3-phosphate + Palmitoyl-ACP (n-C16:0ACP) => 1-hexadecanoyl-sn-glycerol 3-phosphate + Acyl carrier protein in the cytosol. Glycerol-3-phosphate acyltransferase (C16:0) (EC 2.3.1.15), no gene assigned.
- 1-hexadecanoyl-sn-glycerol 3-phosphate + Palmitoyl-ACP (n-C16:0ACP) => Acyl carrier protein + 1,2-dihexadecanoyl-sn-glycerol 3-phosphate in the cytosol. 1-hexadecanoyl-sn-glycerol 3-phosphate O-acyltransferase (n-C16:0) (EC 2.3.1.51), encoded by WP_044086718.1 or WP_081867426.1.
- CTP + H+ + 1,2-dihexadecanoyl-sn-glycerol 3-phosphate => CDP-1,2-dihexadecanoylglycerol + Diphosphate in the cytosol. CDP-diacylglycerol synthetase (n-C16:0) (EC 2.7.7.41), encoded by WP_044086622.1.
- CDP-1,2-dihexadecanoylglycerol + Glycerol 3-phosphate => CMP + H+ + Phosphatidylglycerophosphate (dihexadecanoyl, n-C16:0) in the cytosol. Phosphatidylglycerol synthase (n-C16:0) (EC 2.7.8.5), encoded by WP_044086626.1 or WP_044087148.1.
- CDP-1,2-dihexadecanoylglycerol + L-Serine => CMP + H+ + Phosphatidylserine (dihexadecanoyl, n-C16:0) in the cytosol. Phosphatidylserine syntase (n-C16:0) (EC 2.7.8.8), no gene assigned.
- H+ + Phosphatidylserine (dihexadecanoyl, n-C16:0) => CO2 + Phosphatidylethanolamine (dihexadecanoyl, n-C16:0) in the cytosol. Phosphatidylserine decarboxylase (n-C16:0) (EC 4.1.1.65), no gene assigned.
- Glycerol 3-phosphate + Cis-hexadec-9-enoyl-[acyl-carrier protein] (n-C16:1) => 1-hexadec-9-enoyl-sn-glycerol 3-phosphate + Acyl carrier protein in the cytosol. Glycerol-3-phosphate acyltransferase (C16:1) (EC 2.3.1.15), no gene assigned.
- 1-hexadec-9-enoyl-sn-glycerol 3-phosphate + Cis-hexadec-9-enoyl-[acyl-carrier protein] (n-C16:1) => Acyl carrier protein + 1,2-dihexadec-9-enoyl-sn-glycerol 3-phosphate in the cytosol. 1-hexadec-7-enoyl-sn-glycerol 3-phosphate O-acyltransferase (n-C16:1) (EC 2.3.1.51), encoded by WP_081867426.1.
- CTP + H+ + 1,2-dihexadec-9-enoyl-sn-glycerol 3-phosphate => CDP-1,2-dihexadec-9-enoylglycerol + Diphosphate in the cytosol. CDP-diacylglycerol synthetase (n-C16:1) (EC 2.7.7.41), encoded by WP_044086622.1.
- CDP-1,2-dihexadec-9-enoylglycerol + Glycerol 3-phosphate => CMP + H+ + Phosphatidylglycerophosphate (dihexadec-9-enoyl, n-C16:1) in the cytosol. Phosphatidylglycerol synthase (n-C16:1) (EC 2.7.8.5), no gene assigned.
- Glycerol 3-phosphate + Octadecanoyl-ACP (n-C18:0ACP) => 1-octadecanoyl-sn-glycerol 3-phosphate + Acyl carrier protein in the cytosol. Glycerol-3-phosphate acyltransferase (C18:0) (EC 2.3.1.15), no gene assigned.
- 1-octadecanoyl-sn-glycerol 3-phosphate + Octadecanoyl-ACP (n-C18:0ACP) => Acyl carrier protein + 1,2-dioctadecanoyl-sn-glycerol 3-phosphate in the cytosol. 1-octadecanoyl-sn-glycerol 3-phosphate O-acyltransferase (n-C18:0) (EC 2.3.1.51), encoded by WP_081867426.1.
- CTP + H+ + 1,2-dioctadecanoyl-sn-glycerol 3-phosphate => CDP-1,2-dioctadecanoylglycerol + Diphosphate in the cytosol. CDP-diacylglycerol synthetase (n-C18:0) (EC 2.7.7.41), encoded by WP_044086622.1.
- CDP-1,2-dioctadecanoylglycerol + Glycerol 3-phosphate => CMP + H+ + Phosphatidylglycerophosphate (dioctadecanoyl, n-C18:0) in the cytosol. Phosphatidylglycerol synthase (n-C18:0) (EC 2.7.8.5), no gene assigned.
- CDP-1,2-dioctadecanoylglycerol + L-Serine => CMP + H+ + Phosphatidylserine (dioctadecanoyl, n-C18:0) in the cytosol. Phosphatidylserine syntase (n-C18:0) (EC 2.7.8.8), no gene assigned.
- H+ + Phosphatidylserine (dioctadecanoyl, n-C18:0) => CO2 + Phosphatidylethanolamine (dioctadecanoyl, n-C18:0) in the cytosol. Phosphatidylserine decarboxylase (n-C18:0) (EC 4.1.1.65), no gene assigned.
- Glycerol 3-phosphate + Cis-octadec-11-enoyl-[acyl-carrier protein] (n-C18:1) => 1-octadec-11-enoyl-sn-glycerol 3-phosphate + Acyl carrier protein in the cytosol. Glycerol-3-phosphate acyltransferase (C18:1) (EC 2.3.1.15), no gene assigned.
- 1-octadec-11-enoyl-sn-glycerol 3-phosphate + Cis-octadec-11-enoyl-[acyl-carrier protein] (n-C18:1) => Acyl carrier protein + 1,2-dioctadec-11-enoyl-sn-glycerol 3-phosphate in the cytosol. 1-octadec-7-enoyl-sn-glycerol 3-phosphate O-acyltransferase (n-C18:1) (EC 2.3.1.51), encoded by WP_081867426.1.
- CTP + H+ + 1,2-dioctadec-11-enoyl-sn-glycerol 3-phosphate => CDP-1,2-dioctadec-11-enoylglycerol + Diphosphate in the cytosol. CDP-diacylglycerol synthetase (n-C18:1) (EC 2.7.7.41), encoded by WP_044086622.1.
- CDP-1,2-dioctadec-11-enoylglycerol + Glycerol 3-phosphate => CMP + H+ + Phosphatidylglycerophosphate (dioctadec-11-enoyl, n-C18:1) in the cytosol. Phosphatidylglycerol synthase (n-C18:1) (EC 2.7.8.5), no gene assigned.
- Glycerol 3-phosphate + Nicotinamide adenine dinucleotide <=> Dihydroxyacetone phosphate + H+ + Nicotinamide adenine dinucleotide - reduced in the cytosol. Glycerol-3-phosphate dehydrogenase (NAD) (EC 1.1.1.94), encoded by WP_044087689.1.
- 2-Acyl-sn-glycero-3-phosphoethanolamine (n-C16:0) + ATP + Hexadecanoate (n-C16:0) => AMP + Phosphatidylethanolamine (dihexadecanoyl, n-C16:0) + Diphosphate in the cytosol. 2-acyl-glycerophospho-ethanolamine acyltransferase (n-C16:0) (EC 2.3.1.40), encoded by WP_081867237.1.
- 2-Acyl-sn-glycero-3-phosphoglycerol (n-C16:0) + ATP + Hexadecanoate (n-C16:0) => AMP + Phosphatidylglycerol (dihexadecanoyl, n-C16:0) + Diphosphate in the cytosol. 2-acyl-glycerophospho-glycerol acyltransferase (n-C16:0), encoded by WP_081867237.1.
- 2-hexadec-9-enoyl-sn-glycerol 3-phosphate + H2O => Glycerol 3-phosphate + 2 H+ + Hexadecenoate (n-C16:1) in the cytosol. Lysophospholipase L2 (2-acylglycerophosphotidate, n-C16:1), encoded by WP_052400133.1.
- 2-Acyl-sn-glycero-3-phosphoethanolamine (n-C16:1) + ATP + Hexadecenoate (n-C16:1) => AMP + Phosphatidylethanolamine (dihexadec-9enoyl, n-C16:1) + Diphosphate in the cytosol. 2-acyl-glycerophospho-ethanolamine acyltransferase (n-C16:1), encoded by WP_081867237.1.
- 2-Acyl-sn-glycero-3-phosphoglycerol (n-C16:1) + ATP + Hexadecenoate (n-C16:1) => AMP + Phosphatidylglycerol (dihexadec-9-enoyl, n-C16:1) + Diphosphate in the cytosol. 2-acyl-glycerophospho-glycerol acyltransferase (n-C16:1), encoded by WP_081867237.1.
- 2-octadecanoyl-sn-glycerol 3-phosphate + H2O => Glycerol 3-phosphate + 2 H+ + Octadecanoate (n-C18:0) in the cytosol. Lysophospholipase L2 (2-acylglycerophosphotidate, n-C18:0) (EC 3.1.1.5), encoded by WP_052400133.1.
- 2-Acyl-sn-glycero-3-phosphoethanolamine (n-C18:0) + ATP + Octadecanoate (n-C18:0) => AMP + Phosphatidylethanolamine (dioctadecanoyl, n-C18:0) + Diphosphate in the cytosol. 2-acyl-glycerophospho-ethanolamine acyltransferase (n-C18:0) (EC 2.3.1.40), encoded by WP_081867237.1.
- 2-Acyl-sn-glycero-3-phosphoglycerol (n-C18:0) + ATP + Octadecanoate (n-C18:0) => AMP + Phosphatidylglycerol (dioctadecanoyl, n-C18:0) + Diphosphate in the cytosol. 2-acyl-glycerophospho-glycerol acyltransferase (n-C18:0), encoded by WP_081867237.1.
- 2-octadec-11-enoyl-sn-glycerol 3-phosphate + H2O => Glycerol 3-phosphate + 2 H+ + Octadecenoate (n-C18:1) in the cytosol. Lysophospholipase L2 (2-acylglycerophosphotidate, n-C18:1), encoded by WP_052400133.1.
- 2-Acyl-sn-glycero-3-phosphoethanolamine (n-C18:1) + ATP + Octadecenoate (n-C18:1) => AMP + Phosphatidylethanolamine (dioctadec-11-enoyl, n-C18:1) + Diphosphate in the cytosol. 2-acyl-glycerophospho-ethanolamine acyltransferase (n-C18:1), encoded by WP_081867237.1.
- 2-Acyl-sn-glycero-3-phosphoglycerol (n-C18:1) + ATP + Octadecenoate (n-C18:1) => AMP + Phosphatidylglycerol (dioctadec-11-enoyl, n-C18:1) + Diphosphate in the cytosol. 2-acyl-glycerophospho-glycerol acyltransferase (n-C18:1), encoded by WP_081867237.1.
- 2-Acyl-sn-glycero-3-phosphoethanolamine (n-C16:0) + H2O => Sn-Glycero-3-phosphoethanolamine + H+ + Hexadecanoate (n-C16:0) in the cytosol. Lysophospholipase L2 (2-acylglycerophosphoethanolamine, n-C16:0) (EC 3.1.1.5), encoded by WP_052400133.1.
- Sn-Glycero-3-phosphoethanolamine + H2O => Ethanolamine + Glycerol 3-phosphate + H+ in the cytosol. Glycerophosphodiester phosphodiesterase (Glycerophosphoethanolamine) (EC 3.1.4.46), encoded by WP_044088010.1.
- 2-Acyl-sn-glycero-3-phosphoethanolamine (n-C18:0) + H2O => Sn-Glycero-3-phosphoethanolamine + H+ + Octadecanoate (n-C18:0) in the cytosol. Lysophospholipase L2 (2-acylglycerophosphoethanolamine, n-C18:0) (EC 3.1.1.5), encoded by WP_052400133.1.
- 2-Acyl-sn-glycero-3-phosphoglycerol (n-C12:0) + H2O => Dodecanoate (n-C12:0) + Glycerophosphoglycerol + H+ in the cytosol. Lysophospholipase L2 (2-acylglycerophosphoglycerol, n-C12:0), encoded by WP_052400133.1.
- Glycerophosphoglycerol + H2O => Glycerol + Glycerol 3-phosphate + H+ in the cytosol. Glycerophosphodiester phosphodiesterase (Glycerophosphoglycerol) (EC 3.1.4.46), no gene assigned.
- 2-Acyl-sn-glycero-3-phosphoglycerol (n-C14:0) + H2O => Glycerophosphoglycerol + H+ + Tetradecanoate (n-C14:0) in the cytosol. Lysophospholipase L2 (2-acylglycerophosphoglycerol, n-C14:0), encoded by WP_052400133.1.
- 2-Acyl-sn-glycero-3-phosphoglycerol (n-C14:1) + H2O => Glycerophosphoglycerol + H+ + Tetradecenoate (n-C14:1) in the cytosol. Lysophospholipase L2 (2-acylglycerophosphoglycerol, n-C14:1), encoded by WP_052400133.1.
- 2-Acyl-sn-glycero-3-phosphoglycerol (n-C16:0) + H2O => Glycerophosphoglycerol + H+ + Hexadecanoate (n-C16:0) in the cytosol. Lysophospholipase L2 (2-acylglycerophosphoglycerol, n-C16:0), encoded by WP_052400133.1.
- 2-Acyl-sn-glycero-3-phosphoglycerol (n-C16:1) + H2O => Glycerophosphoglycerol + H+ + Hexadecenoate (n-C16:1) in the cytosol. Lysophospholipase L2 (2-acylglycerophosphoglycerol, n-C16:1), encoded by WP_052400133.1.
- 2-Acyl-sn-glycero-3-phosphoglycerol (n-C18:0) + H2O => Glycerophosphoglycerol + H+ + Octadecanoate (n-C18:0) in the cytosol. Lysophospholipase L2 (2-acylglycerophosphoglycerol, n-C18:0), encoded by WP_052400133.1.
- 2-Acyl-sn-glycero-3-phosphoglycerol (n-C18:1) + H2O => Glycerophosphoglycerol + H+ + Octadecenoate (n-C18:1) in the cytosol. Lysophospholipase L2 (2-acylglycerophosphoglycerol, n-C18:1), encoded by WP_052400133.1.
- H2O + Phosphatidylglycerophosphate (didodecanoyl, n-C12:0) => Phosphatidylglycerol (didodecanoyl, n-C12:0) + Phosphate in the periplasm. Phosphatidylglycerol phosphate phosphatase (periplasm, n-C14:0) (EC 3.1.3.27), no gene assigned.
- H2O + Phosphatidylglycerol (didodecanoyl, n-C12:0) => 2-Acyl-sn-glycero-3-phosphoglycerol (n-C12:0) + Dodecanoate (n-C12:0) + H+ in the periplasm. Phospholipase A1 (phosphatidylglycerol, n-C12:0) (periplasm), no gene assigned.
- H2O + Phosphatidylglycerophosphate (ditetradecanoyl, n-C14:0) => Phosphatidylglycerol (ditetradecanoyl, n-C14:0) + Phosphate in the periplasm. Phosphatidylglycerol phosphate phosphatase (periplasm, n-C14:0), no gene assigned.
- H2O + Phosphatidylglycerol (ditetradecanoyl, n-C14:0) => 2-Acyl-sn-glycero-3-phosphoglycerol (n-C14:0) + H+ + Tetradecanoate (n-C14:0) in the periplasm. Phospholipase A1 (phosphatidylglycerol, n-C14:0) (periplasm), no gene assigned.
- H2O + Phosphatidylglycerophosphate (ditetradec-7-enoyl, n-C14:1) => Phosphatidylglycerol (ditetradec-7-enoyl, n-C14:1) + Phosphate in the periplasm. Phosphatidylglycerol phosphate phosphatase (periplasm, n-C14:1), no gene assigned.
- H2O + Phosphatidylglycerol (ditetradec-7-enoyl, n-C14:1) => 2-Acyl-sn-glycero-3-phosphoglycerol (n-C14:1) + H+ + Tetradecenoate (n-C14:1) in the periplasm. Phospholipase A1 (phosphatidylglycerol, n-C14:1) (periplasm), no gene assigned.
- H2O + Phosphatidylglycerophosphate (dihexadecanoyl, n-C16:0) => Phosphatidylglycerol (dihexadecanoyl, n-C16:0) + Phosphate in the periplasm. Phosphatidylglycerol phosphate phosphatase (periplasm, n-C16:0) (EC 3.1.3.27), no gene assigned.
- H2O + Phosphatidylglycerol (dihexadecanoyl, n-C16:0) => 2-Acyl-sn-glycero-3-phosphoglycerol (n-C16:0) + H+ + Hexadecanoate (n-C16:0) in the periplasm. Phospholipase A1 (phosphatidylglycerol, n-C16:0) (periplasm), no gene assigned.
- H2O + Phosphatidylglycerophosphate (dihexadec-9-enoyl, n-C16:1) => Phosphatidylglycerol (dihexadec-9-enoyl, n-C16:1) + Phosphate in the periplasm. Phosphatidylglycerol phosphate phosphatase (periplasm, n-C16:1) (EC 3.1.3.27), no gene assigned.
- H2O + Phosphatidylglycerol (dihexadec-9-enoyl, n-C16:1) => 2-Acyl-sn-glycero-3-phosphoglycerol (n-C16:1) + H+ + Hexadecenoate (n-C16:1) in the periplasm. Phospholipase A1 (phosphatidylglycerol, n-C16:1) (periplasm), no gene assigned.
- H2O + Phosphatidylglycerophosphate (dioctadecanoyl, n-C18:0) => Phosphatidylglycerol (dioctadecanoyl, n-C18:0) + Phosphate in the periplasm. Phosphatidylglycerol phosphate phosphatase (periplasm, n-C18:0) (EC 3.1.3.27), no gene assigned.
- H2O + Phosphatidylglycerol (dioctadecanoyl, n-C18:0) => 2-Acyl-sn-glycero-3-phosphoglycerol (n-C18:0) + H+ + Octadecanoate (n-C18:0) in the periplasm. Phospholipase A1 (phosphatidylglycerol, n-C18:0) (periplasm), no gene assigned.
- H2O + Phosphatidylglycerophosphate (dioctadec-11-enoyl, n-C18:1) => Phosphatidylglycerol (dioctadec-11-enoyl, n-C18:1) + Phosphate in the periplasm. Phosphatidylglycerol phosphate phosphatase (periplasm, n-C18:1) (EC 3.1.3.27), no gene assigned.
- H2O + Phosphatidylglycerol (dioctadec-11-enoyl, n-C18:1) => 2-Acyl-sn-glycero-3-phosphoglycerol (n-C18:1) + H+ + Octadecenoate (n-C18:1) in the periplasm. Phospholipase A1 (phosphatidylglycerol, n-C18:1) (periplasm), no gene assigned.
- H2O + 1,2-dihexadecanoyl-sn-glycerol 3-phosphate => 2-hexadecanoyl-sn-glycerol 3-phosphate + Hexadecanoate (n-C16:0) in the periplasm. Phospholipase A1 (phosphatidate, n-C16:0) (periplasm) (EC 3.1.1.32), no gene assigned.
- H2O + 1,2-dihexadec-9-enoyl-sn-glycerol 3-phosphate => 2-hexadec-9-enoyl-sn-glycerol 3-phosphate + Hexadecenoate (n-C16:1) in the periplasm. Phospholipase A1 (phosphatidate, n-C16:1) (periplasm), no gene assigned.
- H2O + 1,2-dioctadecanoyl-sn-glycerol 3-phosphate => 2-octadecanoyl-sn-glycerol 3-phosphate + Octadecanoate (n-C18:0) in the periplasm. Phospholipase A1 (phosphatidate, n-C18:0) (periplasm) (EC 3.1.1.32), no gene assigned.
- H2O + 1,2-dioctadec-11-enoyl-sn-glycerol 3-phosphate => 2-octadec-11-enoyl-sn-glycerol 3-phosphate + Octadecenoate (n-C18:1) in the periplasm. Phospholipase A1 (phosphatidate, n-C18:1) (periplasm), no gene assigned.
- H2O + Phosphatidylethanolamine (didodecanoyl, n-C12:0) => 2-Acyl-sn-glycero-3-phosphoethanolamine (n-C12:0) + Dodecanoate (n-C12:0) + H+ in the periplasm. Phospholipase A1 (phosphatidylethanolamine, n-C12:0) (periplasm), no gene assigned.
- H2O + Phosphatidylethanolamine (ditetradecanoyl, n-C14:0) => 2-Acyl-sn-glycero-3-phosphoethanolamine (n-C14:0) + H+ + Tetradecanoate (n-C14:0) in the periplasm. Phospholipase A1 (phosphatidylethanolamine, n-C14:0) (periplasm), no gene assigned.
- H2O + Phosphatidylethanolamine (ditetradec-7-enoyl, n-C14:1) => 2-Acyl-sn-glycero-3-phosphoethanolamine (n-C14:1) + H+ + Tetradecenoate (n-C14:1) in the periplasm. Phospholipase A1 (phosphatidylethanolamine, n-C14:1) (periplasm), no gene assigned.
- H2O + Phosphatidylethanolamine (dihexadecanoyl, n-C16:0) => 2-Acyl-sn-glycero-3-phosphoethanolamine (n-C16:0) + H+ + Hexadecanoate (n-C16:0) in the periplasm. Phospholipase A1 (phosphatidylethanolamine, n-C16:0) (periplasm) (EC 3.1.1.32), no gene assigned.
- H2O + Phosphatidylethanolamine (dihexadec-9enoyl, n-C16:1) => 2-Acyl-sn-glycero-3-phosphoethanolamine (n-C16:1) + H+ + Hexadecenoate (n-C16:1) in the periplasm. Phospholipase A1 (phosphatidylethanolamine, n-C16:1) (periplasm), no gene assigned.
- H2O + Phosphatidylethanolamine (dioctadecanoyl, n-C18:0) => 2-Acyl-sn-glycero-3-phosphoethanolamine (n-C18:0) + H+ + Octadecanoate (n-C18:0) in the periplasm. Phospholipase A1 (phosphatidylethanolamine, n-C18:0) (periplasm) (EC 3.1.1.32), no gene assigned.
- H2O + Phosphatidylethanolamine (dioctadec-11-enoyl, n-C18:1) => 2-Acyl-sn-glycero-3-phosphoethanolamine (n-C18:1) + H+ + Octadecenoate (n-C18:1) in the periplasm. Phospholipase A1 (phosphatidylethanolamine, n-C18:1) (periplasm), no gene assigned.
- 5 H+ + 3 Nicotinamide adenine dinucleotide - reduced + Sulfite => 3 H2O + Hydrogen sulfide + 3 Nicotinamide adenine dinucleotide in the cytosol. Sulfite reductase, no gene assigned.

Genes: WP_081867237.1, WP_044086718.1, WP_081867426.1, WP_044087458.1, WP_044087697.1, WP_044086622.1, WP_044087689.1, WP_044088010.1, WP_052400133.1, WP_044086626.1, WP_044087148.1